# RNA processing > pre-mRNA splicing > spliceosome assembly and disassembly > RNA helicase activities > RNA helicase (Sub2)

Organism: Glycine max
Source: MapMan bin assignment (PLAZA 5.0)

Genes assigned to this bin (4):
- LOC100785358 (DEAD-box ATP-dependent RNA helicase 15)
- LOC100796232 (DEAD-box ATP-dependent RNA helicase 15)
- LOC100799082 (DEAD-box ATP-dependent RNA helicase 15)
- LOC100808957 (DEAD-box ATP-dependent RNA helicase 15)

Identifier: 16.2.7.1.1
Parent bin: RNA processing > pre-mRNA splicing > spliceosome assembly and disassembly > RNA helicase activities
